Protein sumoylation in Amphilophus citrinellus

Class: Protein modification. Proteins placed by automatic annotation (unreviewed entries).

Other members. Genes: ENSACIG00000001110.1 (A0A3Q0QT94), ENSACIG00000004315.1 (A0A3Q0R122), ENSACIG00000012144.1 (A0A3Q0RT53), ENSACIG00000014704.1 (A0A3Q0S859), ENSACIG00000016703.1 (A0A3Q0SEX5), ENSACIG00000020431.1 (A0A3Q0SND6)
